Organism: Clostridium cavendishii DSM 21758. Proteins placed by automatic annotation (unreviewed entries).

Sub-pathway: dimethylallyl diphosphate from (2E)-4-hydroxy-3-methylbutenyl diphosphate
Step 1 of 1: 4-hydroxy-3-methylbut-2-enyl diphosphate reductase (EC 1.17.7.4). Genes: ispH (SAMN02745163_01155, A0A1M6FJD5)
  dimethylallyl diphosphate + 2 oxidized [2Fe-2S]-[ferredoxin] + H2O = (2E)-4-hydroxy-3-methylbut-2-enyl diphosphate + 2 reduced [2Fe-2S]-[ferredoxin] + 2 H(+) [RHEA:24825]
  isopentenyl diphosphate + 2 oxidized [2Fe-2S]-[ferredoxin] + H2O = (2E)-4-hydroxy-3-methylbut-2-enyl diphosphate + 2 reduced [2Fe-2S]-[ferredoxin] + 2 H(+) [RHEA:24488]

Pathway: dimethylallyl diphosphate biosynthesis (isoprenoid biosynthesis) in Clostridium cavendishii DSM 21758.
